# glycogen storage disease type IV pathway

Organism: Canis lupus familiaris
Source: Rat Genome Database Pathway Ontology annotations
Evidence codes: ISO sequence orthology

A type of glycogen storage disease pathway involving glycogen branching enzyme 1.

Genes annotated directly: ISO from SMPDB (14):
GPI, UGDH, GCK, GUSB, UGP2, MGAM, HK2, GYS2, SI, PYGL, GBE1, PGM2L1, PGM1, AGL

Identifier: PW:0001995
Synonyms: amylopectinosis pathway; brancher deficiency glycogenosis pathway; Branching-transferase deficiency glycogenosis pathway; deficiency of 1,4-alpha-glucan branching enzyme pathway; glycogen storage disease pathway, type IV.
Parent terms: is a glycogen storage disease pathway
